Molybdopterin biosynthesis in Natronorubrum texcoconense

Class: Cofactor biosynthesis. Proteins placed by automatic annotation (unreviewed entries).

Member: GTP 3',8-cyclase (EC 4.1.99.22). Genes: moaA (SAMN04515672_1170, A0A1G8V588)
  GTP + AH2 + S-adenosyl-L-methionine = (8S)-3',8-cyclo-7,8-dihydroguanosine 5'-triphosphate + 5'-deoxyadenosine + L-methionine + A + H(+) [RHEA:49576]
Member: cyclic pyranopterin monophosphate synthase (EC 4.6.1.17). Genes: moaC (SAMN04515672_1009, A0A1G8US71)
  (8S)-3',8-cyclo-7,8-dihydroguanosine 5'-triphosphate = cyclic pyranopterin phosphate + diphosphate [RHEA:49580]
Other members. Genes: SAMN04515672_0292 (A0A1G8T3N6), SAMN04515672_0287 (A0A1G8T427)
